# Flavin Biosynthesis (SMP0467561)

Organism: Veillonella atypica ACS-049-V-Sch6
Category: Metabolite Pathway / Metabolic
Propagated by homology from SMP0001985

## Summary
The process of flavin biosynthesis starts with GTP being metabolized by interacting with 3 molecules of water through a GTP cyclohydrolase resulting in a release of formic acid, a pyrophosphate, two hydrog ions and 2,5-diamino-6-(5-phospho-D-ribosylamino)pyrimidin-4(3H)-one or 2,5-Diamino-6-hydroxy-4-(5-phosphoribosylamino)pyrimidine. Either of these compounds interacts with a water molecule and a hydrogen ion through a fused diaminohydroxyphosphoribosylaminopyrimidine deaminase / 5-amino-6-(5-phosphoribosylamino)uracil reductase resulting in an ammonium and 5-amino-6-(5-phospho-D-ribosylamino)uracil. This compound then interacts with a hydrogen ion through a NADPH dependent fused diaminohydroxyphosphoribosylaminopyrimidine deaminase / 5-amino-6-(5-phosphoribosylamino)uracil reductase resulting in the release of a NADP and a 5-amino-6-(5-phospho-D-ribitylamino)uracil. This compound then interacts with a water molecule through a 5-amino-6-(5-phospho-D-ribitylamino)uracil phosphatase resulting in a release of a phosphate, and a 5-amino-6-(D-ribitylamino)uracil. D-ribulose 5-phosphate interacts with a3,4-dihydroxy-2-butanone 4-phosphate synthase resulting in the release of formic acid, a hydrogen ion and 1-deoxy-L-glycero-tetrulose 4-phosphate. A 5-amino-6-(D-ribitylamino)uracil and 1-deoxy-L-glycero-tetrulose 4-phosphate interact through a 6,7-dimethyl-8-ribityllumazine synthase resulting in the release of 2 water molecules, a phosphate, a hydrogen ion and a 6,7-dimethyl-8-(1-D-ribityl)lumazine. The latter compound then interacts with a hydrogen ion through a riboflavin synthase resulting in the release of a riboflavin and a 5-amino-6-(d-ribitylamino)uracil. The riboflavin is then phosphorylated through an ATP dependent riboflavin kinase resulting in the release of a ADP, a hydrogen ion and a FLAVIN MONONUCLEOTIDE. The flavin mononucleotide interad with a hydrogen ion and an ATP through the riboflavin kinase resulting in the release of a pyrophosphate and Flavin Adenine dinucleotide. This compound is then exported into the periplasm through a FMN/FAD exporter.

## Proteins
GTP cyclohydrolase 1; Riboflavin biosynthesis protein ribD; riboflavin synthase; dTDP-4-dehydrorhamnose reductase; Queuine tRNA-ribosyltransferase; Reductase

## Genes in the diagram
HMPREF9321_1024, folE, ribD, HMPREF9321_1350, ribE, ribF, ribA

## Compounds and other labels in the diagram
1-Deoxy-L-glycero-tetrulose 4-phosphate; 2,5-Diamino-6-(5'-phosphoribosylamino)-4-pyrimidineone; 2,5-Diamino-6-hydroxy-4-(5-phosphoribosylamino)pyrimidine; 3,4-Dihydroxy-2-butanone-4-P; 4Fe-4S; 5-Amino-6-(5'-phosphoribitylamino)uracil; 5-Amino-6-(5'-phosphoribosylamino)uracil; 5-Amino-6-ribitylamino uracil; 6,7-Dimethyl-8-(1-D-ribityl)lumazine; Adenosine diphosphate; Adenosine triphosphate; Ammonium; D-Ribulose 5-phosphate; FAD; Flavin Mononucleotide; Formic acid; Guanosine triphosphate; Hydrogen Ion; Magnesium; NADP; NADPH; Phosphate; Protein; Pyrophosphate; Riboflavin; Riboflavin reduced; Siroheme; Water

## Reactions among these elements
1. 6,7-Dimethyl-8-(1-D-ribityl)lumazine + Hydrogen Ion => Riboflavin + 5-Amino-6-ribitylamino uracil; enzyme: riboflavin synthase
2. 5-Amino-6-ribitylamino uracil + 3,4-Dihydroxy-2-butanone-4-P => 6,7-Dimethyl-8-(1-D-ribityl)lumazine + 2 Water + Phosphate; enzyme: riboflavin synthase